Lipid metabolism > fatty acid metabolism > endoplasmic reticulum-localized fatty acid elongase (FAE) system > fatty acid elongation complex > condensing enzyme activities
Chenopodium quinoa, MapMan bin assignment (MapMan store resource 546)

Identifier: 5.1.6.1.1
Parent bin: Lipid metabolism > fatty acid metabolism > endoplasmic reticulum-localized fatty acid elongase (FAE) system > fatty acid elongation complex
Child terms with annotated genes: Lipid metabolism > fatty acid metabolism > endoplasmic reticulum-localized fatty acid elongase (FAE) system > fatty acid elongation complex > condensing enzyme activities > 3-ketoacyl-CoA synthase (KCS) (33); Lipid metabolism > fatty acid metabolism > endoplasmic reticulum-localized fatty acid elongase (FAE) system > fatty acid elongation complex > condensing enzyme activities > condensing enzyme (ELO) (2)

Lipid metabolism > fatty acid metabolism > endoplasmic reticulum-localized fatty acid elongase (FAE) system > fatty acid elongation complex > condensing enzyme activities > 3-ketoacyl-CoA synthase (KCS) (33):
- aur62035224-ra
- aur62020751-ra
- aur62005897-ra
- aur62032441-ra
- aur62044250-ra
- aur62032347-ra
- aur62011311-ra
- aur62000752-ra
- aur62023314-ra
- aur62026367-ra
- aur62022416-ra
- aur62026627-ra
- aur62004551-ra
- aur62022664-ra
- aur62041628-ra
- aur62009644-ra
- aur62035979-ra
- aur62016745-ra
- aur62011061-ra
- aur62023319-ra
- aur62033438-ra
- aur62008987-ra
- aur62041842-ra
- aur62001851-ra
- aur62034881-ra
- aur62006329-ra
- aur62008984-ra
- aur62042172-ra
- aur62016077-ra
- aur62032885-ra
- aur62027962-ra
- aur62021286-ra
- aur62024778-ra

Lipid metabolism > fatty acid metabolism > endoplasmic reticulum-localized fatty acid elongase (FAE) system > fatty acid elongation complex > condensing enzyme activities > condensing enzyme (ELO) (2):
aur62008021-ra, aur62017321-ra
